EMBL GEMs Devosia crocina IPL20: Pentose and glucuronate interconversions
Organism: Devosia crocina IPL20
3 reactions and 3 genes.
The model file names no subsystems; reactions are grouped by the subsystem or pathway that their identifiers have in BiGG, VMH, KEGG or MetaCyc, so a group may be only a fragment of its pathway.

reaction | equation | compartment | EC | gene rule | PMID
Rbtt2: Ribitol transport in via proton symporter | H+ [extracellular space] + Ribitol [extracellular space] => H+ [cytosol] + Ribitol [cytosol] | several | - | - | -
RBTDG: Ribitol dehydrogenase | NAD+ + Ribitol <=> H+ + NADH + D-Ribulose | cytosol | 1.1.1.56 | WP_092420142.1 or WP_092424385.1 | -
RBK_Dr: RBK Dr | ATP + D-Ribulose => ADP + H+ + D-Ribulose 5-phosphate | cytosol | 2.7.1.16, 2.7.1.47 | WP_092425258.1 | -

Genes: WP_092425258.1, WP_092420142.1, WP_092424385.1